Organism: Candidatus Wolbachia massiliensis. Proteins placed by automatic annotation (unreviewed entries).

Sub-pathway: XMP from IMP
Step 1 of 1: IMP dehydrogenase (EC 1.1.1.205). Genes: guaB (ID128_00525, A0A7M3U1W0)
  IMP + NAD(+) + H2O = XMP + NADH + H(+) [RHEA:11708]

Pathway: XMP biosynthesis via de novo pathway (purine metabolism) in Candidatus Wolbachia massiliensis.
